Carnitine shuttle (peroxisomal) in Homo sapiens
Subsystem of ecHumanGEM_batch (ecModels, model), a genome-scale metabolic model of Homo sapiens. It holds 22 reactions and 7 genes.

- L-carnitine [cytosol] + malonyl-carnitin [peroxisome] → L-carnitine [peroxisome] + malonyl-carnitin [cytosol]. HMR_3027, no gene assigned.
- L-carnitine [peroxisome] + malonyl-carnitin [cytosol] → L-carnitine [cytosol] + malonyl-carnitin [peroxisome]. (reversible), no gene assigned.
- L-carnitine [cytosol] + L-octanoylcarnitine [peroxisome] → L-carnitine [peroxisome] + L-octanoylcarnitine [cytosol]. HMR_3033, encoded by SLC25A20 or SLC25A29.
- L-carnitine [peroxisome] + L-octanoylcarnitine [cytosol] → L-carnitine [cytosol] + L-octanoylcarnitine [peroxisome]. (reversible), encoded by SLC25A20 or SLC25A29.
- L-carnitine [cytosol] + O-propanoylcarnitine [peroxisome] → L-carnitine [peroxisome] + O-propanoylcarnitine [cytosol]. HMR_3035, encoded by SLC25A20 or SLC25A29.
- L-carnitine [peroxisome] + O-propanoylcarnitine [cytosol] → L-carnitine [cytosol] + O-propanoylcarnitine [peroxisome]. (reversible), encoded by SLC25A20 or SLC25A29.
- L-carnitine [cytosol] + O-acetylcarnitine [peroxisome] + 7.215e-06 prot_P43155 [cytosol] → L-carnitine [peroxisome] + O-acetylcarnitine [cytosol]. (No1), encoded by CRAT.
- L-carnitine + malonyl-CoA → pmet_HMR_3028_REV in the peroxisome. (reversible) (arm), encoded by CPT1A or CPT1C or CPT1B.
- 0.00010288 prot_P50416 [cytosol] + pmet_HMR_3028_REV [peroxisome] → CoA [peroxisome] + malonyl-carnitin [peroxisome]. (reversible) (No1), encoded by CPT1A.
- CoA + malonyl-carnitin → pmet_HMR_3028 in the peroxisome. (arm), encoded by CPT1A or CPT1C or CPT1B.
- 1.4172e-07 prot_P50416 [cytosol] + pmet_HMR_3028 [peroxisome] → L-carnitine [peroxisome] + malonyl-CoA [peroxisome]. (No1), encoded by CPT1A.
- L-carnitine [peroxisome] + O-acetylcarnitine [cytosol] + 7.215e-06 prot_P43155 [cytosol] → L-carnitine [cytosol] + O-acetylcarnitine [peroxisome]. (reversible) (No1), encoded by CRAT.
- CoA [peroxisome] + O-acetylcarnitine [peroxisome] + 7.215e-06 prot_P43155 [cytosol] → acetyl-CoA [peroxisome] + L-carnitine [peroxisome]. (No1), encoded by CRAT.
- acetyl-CoA [peroxisome] + L-carnitine [peroxisome] + 7.215e-06 prot_P43155 [cytosol] → CoA [peroxisome] + O-acetylcarnitine [peroxisome]. (reversible) (No1), encoded by CRAT.
- L-carnitine [peroxisome] + octanoyl-CoA [peroxisome] + 0.00075689 prot_Q9UKG9 [cytosol] → CoA [peroxisome] + L-octanoylcarnitine [peroxisome]. (reversible) (No1), encoded by CROT.
- CoA [peroxisome] + L-octanoylcarnitine [peroxisome] + 0.00075689 prot_Q9UKG9 [cytosol] → L-carnitine [peroxisome] + octanoyl-CoA [peroxisome]. (No1), encoded by CROT.
- L-carnitine [peroxisome] + propanoyl-CoA [peroxisome] + 7.215e-06 prot_P43155 [cytosol] → CoA [peroxisome] + O-propanoylcarnitine [peroxisome]. (reversible) (No1), encoded by CRAT.
- CoA [peroxisome] + O-propanoylcarnitine [peroxisome] + 7.215e-06 prot_P43155 [cytosol] → L-carnitine [peroxisome] + propanoyl-CoA [peroxisome]. (No1), encoded by CRAT.
- 1.4172e-07 prot_Q8TCG5 [cytosol] + pmet_HMR_3028 [peroxisome] → L-carnitine [peroxisome] + malonyl-CoA [peroxisome]. (No2), encoded by CPT1C.
- 1.4172e-07 prot_Q92523 [cytosol] + pmet_HMR_3028 [peroxisome] → L-carnitine [peroxisome] + malonyl-CoA [peroxisome]. (No3), encoded by CPT1B.
- 0.00010288 prot_Q8TCG5 [cytosol] + pmet_HMR_3028_REV [peroxisome] → CoA [peroxisome] + malonyl-carnitin [peroxisome]. (reversible) (No2), encoded by CPT1C.
- 0.00010288 prot_Q92523 [cytosol] + pmet_HMR_3028_REV [peroxisome] → CoA [peroxisome] + malonyl-carnitin [peroxisome]. (reversible) (No3), encoded by CPT1B.

Genes: SLC25A20, SLC25A29, CPT1A, CPT1C, CPT1B, CRAT, CROT